UDP-alpha-D-glucuronate biosynthesis in Tribolium castaneum

Class: Nucleotide-sugar biosynthesis. Proteins placed by automatic annotation (unreviewed entries).

Sub-pathway: UDP-alpha-D-glucuronate from UDP-alpha-D-glucose
Step 1 of 1: UDP-glucose 6-dehydrogenase (EC 1.1.1.22). Genes: AUGUSTUS-3.0.2_32288 (TcasGA2_TC032288, A0A139WM87)
  UDP-alpha-D-glucose + 2 NAD(+) + H2O = UDP-alpha-D-glucuronate + 2 NADH + 3 H(+) [RHEA:23596]
